MapMan bin: Multi-process regulation > phosphatidylinositol and inositol phosphate system > biosynthesis > phosphatidylinositol kinase activities > phosphatidylinositol 4-kinase complex
Species: Beta vulgaris subsp. vulgaris
Database: MapMan bin assignment (MapMan store resource 534)
Identifier: 27.6.1.4.3
Parent bin: Multi-process regulation > phosphatidylinositol and inositol phosphate system > biosynthesis > phosphatidylinositol kinase activities
Child terms with annotated genes: Multi-process regulation > phosphatidylinositol and inositol phosphate system > biosynthesis > phosphatidylinositol kinase activities > phosphatidylinositol 4-kinase complex > catalytic component PI4K-alpha (2); Multi-process regulation > phosphatidylinositol and inositol phosphate system > biosynthesis > phosphatidylinositol kinase activities > phosphatidylinositol 4-kinase complex > component NPG (4); Multi-process regulation > phosphatidylinositol and inositol phosphate system > biosynthesis > phosphatidylinositol kinase activities > phosphatidylinositol 4-kinase complex > component HYC (3); Multi-process regulation > phosphatidylinositol and inositol phosphate system > biosynthesis > phosphatidylinositol kinase activities > phosphatidylinositol 4-kinase complex > component EFOP (3)

Multi-process regulation > phosphatidylinositol and inositol phosphate system > biosynthesis > phosphatidylinositol kinase activities > phosphatidylinositol 4-kinase complex > catalytic component PI4K-alpha (2):
bv9_217730_aixa, bv9_217710_ekjp

Multi-process regulation > phosphatidylinositol and inositol phosphate system > biosynthesis > phosphatidylinositol kinase activities > phosphatidylinositol 4-kinase complex > component NPG (4):
bv1_015080_kmst, bv3_048610_jnca, bv7_165460_dguw, bv9_203790_nizr

Multi-process regulation > phosphatidylinositol and inositol phosphate system > biosynthesis > phosphatidylinositol kinase activities > phosphatidylinositol 4-kinase complex > component HYC (3):
- bv8_194250_uiqm
- bv_012620_edhs
- bv1_005830_tcsw

Multi-process regulation > phosphatidylinositol and inositol phosphate system > biosynthesis > phosphatidylinositol kinase activities > phosphatidylinositol 4-kinase complex > component EFOP (3):
bv3_056990_ytgu bv4_080500_oxhq bv_004270_cpwt
